Kaposi sarcoma-associated herpesvirus infection - Eulemur rufifrons (Bennett's brown lemur)
KEGG pathway eruf05167
Organism: Eulemur rufifrons (Bennett's brown lemur) (Eukaryotes > Animals > Mammals > Primates)
The steps and any description are KEGG's general ones. This genome's genes are matched to them by orthology.
Only part of this genome's gene assignments is listed here.
Class: Human Diseases > Infectious disease: viral

Kaposi sarcoma-associated herpesvirus (KSHV), also known as human herpesvirus 8 (HHV-8), is the most recently identified human tumor virus, and is associated with the pathogenesis of Kaposi's sarcoma (KS), primary effusion lymphoma (PEL), and Multicentric Castleman's disease (MCD). Like all other herpesviruses, KSHV displays two modes of life cycle, latency and lytic replication, which are characterized by the patterns of viral gene expression. Genes expressed in latency (LANA, v-cyclin, v-FLIP, Kaposins A, B and C and viral miRNAs) are mainly thought to facilitate the establishment of life long latency in its host and survival against the host innate, and adaptive immune surveillance mechanisms. Among the viral proteins shown to be expressed during lytic replication are potent signaling molecules such as vGPCR, vIL6, vIRFs, vCCLs, K1 and K15, which have been implicated experimentally in the angiogenic and inflammatory phenotype observed in KS lesions. Several of these latent viral and lytic proteins are known to transform host cells, linking KSHV with the development of severe human malignancies.

## Interactions and regulation (reference wiring, genes placed by orthology)
- Key: -> activation, -| inhibition, => induced expression, =| repressed expression, --- binding, -+- dissociation, ..> indirect effect, -/- lost interaction, ... state change.
- TLR3 -> TICAM1
- TICAM1 -> TRAF3
- TRAF3 -> TBK1
- TBK1 -> IRF7; IRF3 (phosphorylation)
- IRF7 -> IRF7; the complex of IRF7 + IRF3 (indirect effect)
- IRF7 => 138387312 [IFNA]/138387315 [IFNA]
- the complex of IRF7 + IRF3 -> CREBBP/EP300
- CREBBP/EP300 => IFNB1
- IRF3 -> IRF3 (indirect effect)
- IRF3 -> CREBBP/EP300
- IFNB1/138387312 [IFNA]/138387315 [IFNA] -> IFNAR1/IFNAR2
- IFNAR1/IFNAR2 -> JAK1; TYK2
- JAK1 -> the complex of STAT2 + STAT1
- TYK2 -> the complex of STAT2 + STAT1
- FAS -> FADD
- FADD -> CASP8
- CASP8 -> BID
- BID -> BAX; BAK1
- MAPK13 group (MAPK13, MAPK14, MAPK11, MAPK12) --- MAP2K6; MAPKAPK2
- MAPKAPK2 -| ZFP36 (phosphorylation)
- ZFP36 -> IL6; CSF2 (indirect effect)
- CASP9 -> CASP3
- MAP2K6 --- MAPKAPK2
- MAPK13 group -> MAPKAPK2 (phosphorylation)
- TNFRSF1A -> TRADD
- TRADD -> TRAF2
- TRAF2 -> CHUK/IKBKB/IKBKG
- CHUK/IKBKB/IKBKG phosphorylates NFKBIA
- NFKB1/RELA -+- NFKBIA
- the complex of ATG14 + PIK3C3 + BECN1 -> MAP1LC3B group (MAP1LC3B, MAP1LC3C, MAP1LC3A, 138396722 [MAP1LC])
- ATG3 -> MAP1LC3B group
- TP53 => CDKN1A
- CDKN1A -| CDK4/CDK6
- CDK4/CDK6 phosphorylates RB1
- RB1 -+- E2F1/E2F2/E2F3
- GNB1 group (GNB1, GNB4, GNB5, GNG3, GNG4, GNG5, GNG7, GNG10, GNG11, GNG12, GNGT1, GNGT2) -> PIK3CG/PIK3R6/PIK3R5; HRAS/KRAS/NRAS
- HRAS/KRAS/NRAS -> RAF1
- RAF1 -> MAP2K1/MAP2K2 (phosphorylation)
- MAP2K1/MAP2K2 -> MAPK3/MAPK1 (phosphorylation)
- MAPK3/MAPK1 -> HIF1A; FOS/JUN (phosphorylation)
- HIF1A => VEGFA; 138374562 [CXCL1_2_3]
- FOS/JUN => PDGFB; VEGFA; ANGPT2; 138374562 [CXCL1_2_3]
- PIK3CG/PIK3R6/PIK3R5 -> PREX1 (indirect effect)
- PREX1 -> RAC1
- RAC1 -> MAPK8/MAPK9/MAPK10 (indirect effect)
- MAPK8/MAPK9/MAPK10 -> NFKB1/RELA
- NFKB1/RELA => IL6; CXCL8; 138374562 [CXCL1_2_3]
- SYK -> HRAS/KRAS/NRAS; PIK3CA group (PIK3CA, PIK3CB, PIK3CD, PIK3R2, PIK3R1, 138390622 [PIK3R1_2_3]); PLCG2
- PIK3CA group -> Phosphatidylinositol-3,4,5-trisphosphate
- Phosphatidylinositol-3,4,5-trisphosphate -> AKT2/AKT3/AKT1
- AKT2/AKT3/AKT1 -> MTOR (indirect effect)
- AKT2/AKT3/AKT1 -> CHUK/IKBKB/IKBKG (phosphorylation)
- NFKBIA -+- NFKB1/RELA
- PLCG2 -> D-myo-Inositol 1,4,5-trisphosphate; Diacylglycerol
- D-myo-Inositol 1,4,5-trisphosphate -> ITPR1/ITPR2
- ITPR1/ITPR2 -> Calcium cation
- PLCG1 -> D-myo-Inositol 1,4,5-trisphosphate; Diacylglycerol
- MAP2K4/MAP2K7 -> MAPK8/MAPK9/MAPK10
- MAPK8/MAPK9/MAPK10 -> FOS/JUN (phosphorylation)
- PPP3CB group (PPP3CB, PPP3CC, PPP3CA, PPP3R2, PPP3R1) -> NFATC1 group (NFATC1, NFATC2, NFATC3, NFATC4) (dephosphorylation)
- NFATC1 group => 138374562 [CXCL1_2_3]
- IL6ST -> JAK2
- JAK2 -> STAT3
- GSK3B -| CTNNB1 (phosphorylation)
- CTNNB1 -> TCF7/TCF7L2/LEF1
- TCF7/TCF7L2/LEF1 => JUN; CREB1; CCND1; MYC

## Genes
- PIK3C3 (138383316): phosphatidylinositol 3-kinase [K00914; EC 2.7.1.137]
- PIK3CA (138386476): phosphatidylinositol-4,5-bisphosphate 3-kinase catalytic subunit alpha/beta/delta [K00922; EC 2.7.1.153]
- PIK3CB (138386643): phosphatidylinositol-4,5-bisphosphate 3-kinase catalytic subunit alpha/beta/delta [K00922; EC 2.7.1.153]
- PIK3CD (138390436): phosphatidylinositol-4,5-bisphosphate 3-kinase catalytic subunit alpha/beta/delta [K00922; EC 2.7.1.153]
- PLCG1 (138401153): phosphatidylinositol phospholipase C, gamma-1 [K01116; EC 3.1.4.11]
- CDK4 (138396296): cyclin-dependent kinase 4 [K02089; EC 2.7.11.22]
- CDK6 (138377191): cyclin-dependent kinase 6 [K02091; EC 2.7.11.22]
- CTNNB1 (138388100): catenin beta 1 [K02105]
- BAX (138374713): apoptosis regulator BAX [K02159]
- CASP3 (138399057): caspase 3 [K02187; EC 3.4.22.56]
- FADD (138385384): FAS-associated death domain protein [K02373]
- NFKB1 (138394013): nuclear factor NF-kappa-B p105 subunit [K02580]
- TCF7 (138393034): transcription factor 7 [K02620]
- PIK3R2 (138388382): phosphoinositide-3-kinase regulatory subunit alpha/beta/delta [K02649]
- 138390622: phosphoinositide-3-kinase regulatory subunit alpha/beta/delta [K02649]
- PIK3R1 (138398271): phosphoinositide-3-kinase regulatory subunit alpha/beta/delta [K02649]
- HRAS (138384729): GTPase HRas [K02833]
- 138388600: ubiquitin-large subunit ribosomal protein L40e [K02927]
- UBA52 (138399597): ubiquitin-large subunit ribosomal protein L40e [K02927]
- RPS27A (138399688): ubiquitin-small subunit ribosomal protein S27Ae [K02977]
- GSK3B (138387912): glycogen synthase kinase 3 beta [K03083; EC 2.7.11.26]
- TNFRSF1A (138397212): tumor necrosis factor receptor superfamily member 1A [K03158]
- TRADD (138373799): tumor necrosis factor receptor type 1-associated DEATH domain protein [K03171]
- TRAF2 (138388576): TNF receptor-associated factor 2 [K03173; EC 2.3.2.27]
- TRAF3 (138396692): TNF receptor-associated factor 3 [K03174]
- C3 (138390535): complement component 3 [K03990]
- CCR3 (138386819): C-C chemokine receptor type 3 [K04178]
- CCR4 (138386756): C-C chemokine receptor type 4 [K04179]
- 138386817: C-C chemokine receptor type 5 [K04180]
- CCR8 (138386788): C-C chemokine receptor type 8 [K04183]
- GNG12 (138389591): guanine nucleotide-binding protein G(I)/G(S)/G(O) subunit gamma-12 [K04347]
- PPP3CB (138376633): serine/threonine-protein phosphatase 2B catalytic subunit [K04348; EC 3.1.3.16]
- PPP3CC (138393730): serine/threonine-protein phosphatase 2B catalytic subunit [K04348; EC 3.1.3.16]
- PPP3CA (138393934): serine/threonine-protein phosphatase 2B catalytic subunit [K04348; EC 3.1.3.16]
- RAF1 (138392974): RAF proto-oncogene serine/threonine-protein kinase [K04366; EC 2.7.11.1]
- MAP2K1 (138392142): mitogen-activated protein kinase kinase 1 [K04368; EC 2.7.12.2]
- MAP2K2 (138390757): mitogen-activated protein kinase kinase 2 [K04369; EC 2.7.12.2]
- MAPK3 (138394041): mitogen-activated protein kinase 1/3 [K04371; EC 2.7.11.24]
- MAPK1 (138401920): mitogen-activated protein kinase 1/3 [K04371; EC 2.7.11.24]
- MYC (138381280): Myc proto-oncogene protein [K04377]
- FOS (138380739): proto-oncogene protein c-fos [K04379]
- FAS (138376235): tumor necrosis factor receptor superfamily member 6 [K04390]
- RAC1 (138394525): Ras-related C3 botulinum toxin substrate 1 [K04392]
- CASP8 (138393775): caspase 8 [K04398; EC 3.4.22.61]
- CASP9 (138389168): caspase 9 [K04399; EC 3.4.22.62]
- MAP2K4 (138392476): mitogen-activated protein kinase kinase 4 [K04430; EC 2.7.12.2]
- MAP2K7 (138390344): mitogen-activated protein kinase kinase 7 [K04431; EC 2.7.12.2]
- MAP2K6 (138392214): mitogen-activated protein kinase kinase 6 [K04433; EC 2.7.12.2]
- MAPK8 (138375976): mitogen-activated protein kinase 8/9/10 (c-Jun N-terminal kinase) [K04440; EC 2.7.11.24]
- MAPK9 (138383512): mitogen-activated protein kinase 8/9/10 (c-Jun N-terminal kinase) [K04440; EC 2.7.11.24]
- MAPK10 (138393970): mitogen-activated protein kinase 8/9/10 (c-Jun N-terminal kinase) [K04440; EC 2.7.11.24]
- MAPK13 (138395244): p38 MAP kinase [K04441; EC 2.7.11.24]
- MAPK14 (138395533): p38 MAP kinase [K04441; EC 2.7.11.24]
- MAPK11 (138396253): p38 MAP kinase [K04441; EC 2.7.11.24]
- MAPK12 (138397578): p38 MAP kinase [K04441; EC 2.7.11.24]
- MAPKAPK2 (138375558): mitogen-activated protein kinase-activated protein kinase 2 [K04443; EC 2.7.11.1]
- NFATC1 (138383435): nuclear factor of activated T-cells, cytoplasmic 1 [K04446]
- JAK2 (138387249): Janus kinase 2 [K04447; EC 2.7.10.2]
- JUN (138389557): transcription factor AP-1 [K04448]
- TP53 (138391902): tumor protein p53 [K04451]
- AKT2 (138374757): RAC serine/threonine-protein kinase [K04456; EC 2.7.11.1]
- AKT3 (138393399): RAC serine/threonine-protein kinase [K04456; EC 2.7.11.1]
- AKT1 (138396936): RAC serine/threonine-protein kinase [K04456; EC 2.7.11.1]
- CHUK (138376631): inhibitor of nuclear factor kappa-B kinase subunit alpha [K04467; EC 2.7.11.10]
- TCF7L2 (138376473): transcription factor 7-like 2 [K04491]
- LEF1 (138375469): lymphoid enhancer-binding factor 1 [K04492]
- CREBBP (138394717): E1A/CREB-binding protein [K04498; EC 2.3.1.48]
- EP300 (138397459): E1A/CREB-binding protein [K04498; EC 2.3.1.48]
- CCND1 (138385387): G1/S-specific cyclin-D1 [K04503]
- GNB1 (138379604): guanine nucleotide-binding protein G(I)/G(S)/G(T) subunit beta-1 [K04536]
- GNB4 (138386473): guanine nucleotide-binding protein subunit beta-4 [K04538]
- GNB5 (138375830): guanine nucleotide-binding protein subunit beta-5 [K04539]
- GNG3 (138385320): guanine nucleotide-binding protein G(I)/G(S)/G(O) subunit gamma-3 [K04540]
- GNG4 (138393485): guanine nucleotide-binding protein G(I)/G(S)/G(O) subunit gamma-4 [K04541]
- GNG5 (138389640): guanine nucleotide-binding protein G(I)/G(S)/G(O) subunit gamma-5 [K04542]
- GNG7 (138402106): guanine nucleotide-binding protein G(I)/G(S)/G(O) subunit gamma-7 [K04543]
- GNG10 (138387490): guanine nucleotide-binding protein G(I)/G(S)/G(O) subunit gamma-10 [K04545]
- GNG11 (138377245): guanine nucleotide-binding protein G(I)/G(S)/G(O) subunit gamma-11 [K04546]
- GNGT1 (138377399): guanine nucleotide-binding protein G(T) subunit gamma-T1 [K04548]
- GNGT2 (138391485): guanine nucleotide-binding protein G(I)/G(S)/G(O) subunit gamma-T2 [K04549]
- STAT3 (138392149): signal transducer and activator of transcription 3 [K04692]
- BID (138396792): BH3 interacting domain death agonist [K04726]
- NFKBIA (138378882): NF-kappa-B inhibitor alpha [K04734]
- RELA (138385332): transcription factor p65 [K04735]
- ITPR1 (138388265): inositol 1,4,5-triphosphate receptor type 1 [K04958]
- ITPR2 (138396937): inositol 1,4,5-triphosphate receptor type 2 [K04959]
- IL6ST (138398402): interleukin 6 signal transducer [K05060]
- IFNAR1 (138386108): interferon receptor 1 [K05130]
- IFNAR2 (138387855): interferon receptor 2 [K05131]
- IFNGR1 (138395265): interferon gamma receptor 1 [K05132]
- TLR3 (138398673): toll-like receptor 3 [K05401]
- IL6 (138376969): interleukin 6 [K05405]
- TBK1 (138396361): TANK-binding kinase 1 [K05410; EC 2.7.11.10]
- IRF3 (138374507): interferon regulatory factor 3 [K05411]
- CD86 (138385736): CD86 antigen [K05413]
- 138387312: interferon alpha-10-like [K05414]
- 138387315: interferon alpha-10-like [K05414]
- IFNB1 (138387304): interferon beta [K05415]
- CSF2 (138393020): granulocyte-macrophage colony-stimulating factor [K05427]
- VEGFA (138395934): vascular endothelial growth factor A [K05448]
- ANGPT2 (138393687): angiopoietin 2 [K05466]
- 138374562: growth-regulated protein homolog gamma-like [K05505]
- SRC (138401091): tyrosine-protein kinase Src [K05704; EC 2.7.10.2]
- TICAM1 (138401606): toll-like receptor adapter molecule 1 [K05842]
- LYN (138381345): tyrosine-protein kinase Lyn [K05854; EC 2.7.10.2]
- SYK (138387099): spleen tyrosine kinase [K05855; EC 2.7.10.2]
- PLCG2 (138402189): phosphatidylinositol phospholipase C, gamma-2 [K05859; EC 3.1.4.11]
- CREB1 (138383111): cyclic AMP-responsive element-binding protein 1 [K05870]
- PPP3R2 (138387451): serine/threonine-protein phosphatase 2B regulatory subunit [K06268]
- PPP3R1 (138399601): serine/threonine-protein phosphatase 2B regulatory subunit [K06268]
- ICAM1 (138389668): intercellular adhesion molecule 1 [K06490]
- RB1 (138382728): retinoblastoma-associated protein [K06618]
- E2F3 (138399182): transcription factor E2F3 [K06620]
- CDKN1A (138395295): cyclin-dependent kinase inhibitor 1A [K06625]
- MTOR (138390449): serine/threonine-protein kinase mTOR [K07203; EC 2.7.11.1]
- IKBKB (138393648): inhibitor of nuclear factor kappa-B kinase subunit beta [K07209; EC 2.7.11.10]
- IKBKG (138378585): inhibitor of nuclear factor kappa-B kinase subunit gamma [K07210]
- KRAS (138397627): GTPase KRas [K07827]
- NRAS (138390105): GTPase NRas [K07828]
- HIF1A (138380665): hypoxia-inducible factor 1 alpha [K08268]
- BECN1 (138391613): beclin [K08334]
- ATG3 (138386290): ubiquitin-like-conjugating enzyme ATG3 [K08343]
- UBB (138391860): ubiquitin B/C [K08770]
- UBC (138401420): ubiquitin B/C [K08770]
- HCK (138400511): hemopoietic cell kinase [K08893; EC 2.7.10.2]
- E2F2 (138389231): transcription factor E2F2 [K09389]
- IRF7 (138384732): interferon regulatory factor 7 [K09447]
- CXCL8 (138374696): interleukin 8 [K10030]
- 138396811: C-type lectin domain family 2 member B [K10071]
- MAP1LC3B (138373889): microtubule-associated protein 1 light chain [K10435]
- MAP1LC3C (138393364): microtubule-associated protein 1 light chain [K10435]
- 138396722: microtubule-associated protein 1 light chain [K10435]
- MAP1LC3A (138400765): microtubule-associated protein 1 light chain [K10435]
- JAK1 (138390678): Janus kinase 1 [K11217; EC 2.7.10.2]
- TYK2 (138389693): non-receptor tyrosine-protein kinase TYK2 [K11219; EC 2.7.10.2]
- STAT1 (138396299): signal transducer and activator of transcription 1 [K11220]
- STAT2 (138396697): signal transducer and activator of transcription 2 [K11221]
- PTGS2 (138375667): prostaglandin-endoperoxide synthase 2 [K11987; EC 1.14.99.1]
- PREX1 (138401206): phosphatidylinositol-3,4,5-trisphosphate-dependent Rac exchanger 1 protein [K12365]
- BAK1 (138395333): Bcl-2 homologous antagonist/killer [K14021]
- ZFP36 (138374349): tristetraprolin [K15308]
- EIF2AK2 (138399549): eukaryotic translation initiation factor 2-alpha kinase 2 [K16195; EC 2.7.11.1]
- NFATC2 (138400739): nuclear factor of activated T-cells, cytoplasmic 2 [K17332]
- NFATC3 (138373748): nuclear factor of activated T-cells, cytoplasmic 3 [K17333]
- NFATC4 (138378455): nuclear factor of activated T-cells, cytoplasmic 4 [K17334]
- PDGFB (138396609): platelet-derived growth factor subunit B [K17386]
- E2F1 (138400878): transcription factor E2F1 [K17454]
- ATG14 (138380433): beclin 1-associated autophagy-related key regulator [K17889]
- PIK3CG (138377208): phosphatidylinositol-4,5-bisphosphate 3-kinase catalytic subunit gamma [K21289; EC 2.7.1.153]
- PIK3R6 (138392533): phosphoinositide-3-kinase regulatory subunit 5/6 [K21290]
- PIK3R5 (138392534): phosphoinositide-3-kinase regulatory subunit 5/6 [K21290]
